Heme O biosynthesis in Mycobacterium paraseoulense

Class: Porphyrin-containing compound metabolism. Proteins placed by automatic annotation (unreviewed entries).

Sub-pathway: heme O from protoheme
Step 1 of 1: heme o synthase (EC 2.5.1.141). Genes: ctaB (BST39_20580, A0A1X0I627)
  heme b + (2E,6E)-farnesyl diphosphate + H2O = Fe(II)-heme o + diphosphate [RHEA:28070]
